ZER1: predicted functional interactions
Reactome functional interaction network. Organism: Homo sapiens.

- ZER1 has a predicted functional interaction (classifier score) with ELOB (0.91).